Galactose metabolism in Pengzhenrongella sicca

Class: Carbohydrate metabolism. Proteins placed by automatic annotation (unreviewed entries).

Member: UDP-glucose--hexose-1-phosphate uridylyltransferase (EC 2.7.7.12). Genes: galT (J4E96_02925, A0A8A4ZHJ2)
  alpha-D-galactose 1-phosphate + UDP-alpha-D-glucose = alpha-D-glucose 1-phosphate + UDP-alpha-D-galactose [RHEA:13989]
Member: UDP-glucose 4-epimerase (EC 5.1.3.2). Genes: galE (J4E96_17325, A0A8A4ZDR1), galE (J4E96_01060, A0A8A4ZF91)
  UDP-alpha-D-glucose = UDP-alpha-D-galactose [RHEA:22168]
